Organism: Hordeum vulgare
Source: MapMan bin assignment (PLAZA 5.0)

Genes assigned to this bin (1):
- Horvu_MOREX_2H01G058800

MapMan bin: Lipid metabolism > lipid degradation > glycerol metabolism > FAD-dependent glycerol-3-phosphate dehydrogenase
Identifier: 5.7.4.4
Parent bin: Lipid metabolism > lipid degradation > glycerol metabolism
